# Other glycan degradation - Serratia quinivorans
KEGG pathway squ00511
Organism: Serratia quinivorans (Prokaryotes > Bacteria > Enterobacteria > Serratia)
Projected from a reference pathway through KEGG orthologs, so not all of it need apply to this organism.
Only part of this genome's gene assignments is listed here.
Class: Metabolism > Glycan biosynthesis and metabolism

Genes:
- E4343_00140: beta-galactosidase [K01190; EC 3.2.1.23]
- E4343_19920: beta-galactosidase [K01190; EC 3.2.1.23]
- ebgA (E4343_06275): beta-galactosidase subunit alpha [K12111; EC 3.2.1.23]
- E4343_06270: beta-galactosidase subunit beta [K12112]
- E4343_10100: beta-N-acetylhexosaminidase [K12373; EC 3.2.1.52]
- E4343_13975: beta-N-acetylhexosaminidase [K12373; EC 3.2.1.52]
